Chromatin organisation > post-translational histone modification > histone arginine methylation > TDRD3-TOP3B methyl-arginine reader complex > topoisomerase component TOP3b
Trifolium pratense, MapMan bin assignment (PLAZA 5.0)

Identifier: 12.3.4.3.2
Parent bin: Chromatin organisation > post-translational histone modification > histone arginine methylation > TDRD3-TOP3B methyl-arginine reader complex

Genes assigned to this bin (1):
- TPR.G18108
